# Lipid metabolism > glycerolipid metabolism > phosphatidylserine biosynthesis

Organism: Solanum lycopersicum
Source: MapMan bin assignment (MapMan store resource 539)

Lipid metabolism > glycerolipid metabolism > phosphatidylserine biosynthesis > base-exchange pathway (2):
LOC101264518, LOC101251081

Identifier: 5.2.6
Parent bin: Lipid metabolism > glycerolipid metabolism
Child terms with annotated genes: Lipid metabolism > glycerolipid metabolism > phosphatidylserine biosynthesis > base-exchange pathway (2)
